L-leucine biosynthesis in Paraphaeosphaeria sporulosa

Class: Amino-acid biosynthesis. Proteins placed by automatic annotation (unreviewed entries).

Sub-pathway: L-leucine from 3-methyl-2-oxobutanoate
Step 2 of 4: 3-isopropylmalate dehydratase (EC 4.2.1.33). Genes: CC84DRAFT_1124115 (A0A177CBV4), CC84DRAFT_1176611 (A0A177CC67)
  (2R,3S)-3-isopropylmalate = (2S)-2-isopropylmalate [RHEA:32287]
Step 3 of 4: 3-isopropylmalate dehydrogenase (EC 1.1.1.85). Genes: CC84DRAFT_1260949 (A0A177C8L8)
  (2R,3S)-3-isopropylmalate + NAD(+) = 4-methyl-2-oxopentanoate + CO2 + NADH [RHEA:32271]
